Organism: Cohnella lupini. Proteins placed by automatic annotation (unreviewed entries).

Sub-pathway: L-lactaldehyde and glycerone phosphate from L-fucose
Step 1 of 3: L-fucose isomerase (EC 5.3.1.25). Genes: fucI (DFP95_105158, A0A3D9IJM4)
  L-fucose = L-fuculose [RHEA:17233]

Pathway: L-fucose degradation (carbohydrate degradation) in Cohnella lupini.
